MapMan bin: protein > synthesis > ribosomal protein > unknown > large subunit
Species: Physcomitrium patens
Database: MapMan bin assignment (MapMan 3, cosmoss V1.6)
Identifier: 29.2.1.99.2
Parent bin: protein > synthesis > ribosomal protein > unknown
Child terms with annotated genes: protein > synthesis > ribosomal protein > unknown > large subunit > L16 (1); protein > synthesis > ribosomal protein > unknown > large subunit > L19 (11); protein > synthesis > ribosomal protein > unknown > large subunit > L23 (1); protein > synthesis > ribosomal protein > unknown > large subunit > L27 (3); protein > synthesis > ribosomal protein > unknown > large subunit > L34 (2)

protein > synthesis > ribosomal protein > unknown > large subunit > L16 (1):
- Pp1s135_91V6.1

protein > synthesis > ribosomal protein > unknown > large subunit > L19 (11):
- Pp1s302_25V6.1
- Pp1s3_375V6.1
- Pp1s144_37V6.1
- Pp1s44_176V6.1
- Pp1s83_174V6.1
- Pp1s235_118V6.1
- Pp1s121_144V6.1
- Pp1s50_102V6.1
- Pp1s83_173V6.1
- Pp1s10_389V6.1
- Pp1s16_359V6.1

protein > synthesis > ribosomal protein > unknown > large subunit > L23 (1):
- Pp1s86_146V6.1

protein > synthesis > ribosomal protein > unknown > large subunit > L27 (3):
- Pp1s19_202V6.1
- Pp1s167_18V6.1
- Pp1s170_45V6.1

protein > synthesis > ribosomal protein > unknown > large subunit > L34 (2):
Pp1s27_326V6.1, Pp1s33_304V6.1
